Protein lipoylation via endogenous pathway in Gluconobacter wancherniae NBRC 103581

Class: Protein modification. Proteins placed by automatic annotation (unreviewed entries).

Sub-pathway: protein N(6)-(lipoyl)lysine from octanoyl-[acyl-carrier-protein]
Step 1 of 2: lipoyl(octanoyl) transferase (EC 2.3.1.181). Genes: lipB (GWA01_12160, A0A511AZ50)
  octanoyl-[ACP] + L-lysyl-[protein] = N(6)-octanoyl-L-lysyl-[protein] + holo-[ACP] + H(+) [RHEA:17665]
Step 2 of 2: lipoyl synthase (EC 2.8.1.8). Genes: lipA (GWA01_10300, A0A511AYI1)
  [[Fe-S] cluster scaffold protein carrying a second [4Fe-4S](2+) cluster] + N(6)-octanoyl-L-lysyl-[protein] + 2 oxidized [2Fe-2S]-[ferredoxin] + 2 S-adenosyl-L-methionine + 4 H(+) = [[Fe-S] cluster scaffold protein] + N(6)-[(R)-dihydrolipoyl]-L-lysyl-[protein] + 4 Fe(3+) + 2 hydrogen sulfide + 2 5'-deoxyadenosine + 2 L-methionine + 2 reduced [2Fe-2S]-[ferredoxin] [RHEA:16585]
